CTP biosynthesis via de novo pathway in Mangrovibacterium marinum

Class: Pyrimidine metabolism. Proteins placed by automatic annotation (unreviewed entries).

Sub-pathway: UDP from UMP (UMPK route)
Step 1 of 1: UMP kinase (EC 2.7.4.22). Genes: pyrH (C8N47_101150, A0A2T5C6C6)
  UMP + ATP = UDP + ADP [RHEA:24400]

Sub-pathway: CTP from UDP
Step 2 of 2: CTP synthase (glutamine hydrolyzing) (EC 6.3.4.2). Genes: pyrG (C8N47_10368, A0A2T5C4J8)
  UTP + L-glutamine + ATP + H2O = CTP + L-glutamate + ADP + phosphate + 2 H(+) [RHEA:26426]
  UTP + NH4(+) + ATP = CTP + ADP + phosphate + 2 H(+) [RHEA:16597]
  L-glutamine + H2O = L-glutamate + NH4(+) [RHEA:15889]
